16bestgem Saccharina japonica: L-lysine biosynthesis VI
Organism: Saccharina japonica
6 reactions and 17 genes.

reaction | equation | compartment | EC | gene rule | PMID
L-Aspartate-4-semialdehyde:NADP+ oxidoreductase (phosphorylating) | L-aspartate 4-semialdehyde + phosphate + NADP+ <=> L-aspartyl-4-phosphate + NADPH + H+ | cytosol | - | SJ08677 | -
ATP:L-aspartate 4-phosphotransferase | L-aspartate + ATP => L-aspartyl-4-phosphate + ADP | cytosol | - | (SJ07327) or (SJ10093) or (SJ22223) or (SJ10729 and SJ07327) or (SJ20686 and SJ16019) | -
meso-2,6-Diaminoheptanedioate carboxy-lyase | meso-diaminopimelate + H+ => L-lysine + CO2 | cytosol | - | (SJ21359) or (SJ09103 and SJ00674) | -
L-Aspartate-4-semialdehyde hydro-lyase (adding pyruvate and | pyruvate + L-aspartate 4-semialdehyde => H+ + (2S,4S)-4-hydroxy-2,3,4,5-tetrahydrodipicolinate + H2O | cytosol | - | (SJ17256 and SJ17257) or (SJ21231) or (SJ18863) or (SJ17256) | -
RXN-14014 | (2S,4S)-4-hydroxy-2,3,4,5-tetrahydrodipicolinate + NAD(P)H + H+ => (S)-2,3,4,5-tetrahydrodipicolinate + NAD(P)+ + H2O | cytosol | - | SJ17695 | -
LL-2,6-diaminoheptanedioate:2-oxoglutarate aminotransferase | L,L-diaminopimelate + 2-oxoglutarate <=> (S)-2,3,4,5-tetrahydrodipicolinate + L-glutamate + H2O + H+ | cytosol | - | (SJ20803) or (SJ20802) | -